Organism: Schrenkiella parvula
Source: MapMan bin assignment (PLAZA 5.0)

UFM1-specific protease (1):
Sp5g13670

MapMan bin: Protein homeostasis > ubiquitin-proteasome system > ubiquitin-fold protein deconjugation > UFM deconjugation
Identifier: 19.2.3.4
Parent bin: Protein homeostasis > ubiquitin-proteasome system > ubiquitin-fold protein deconjugation
Child terms with annotated genes: Protein homeostasis > ubiquitin-proteasome system > ubiquitin-fold protein deconjugation > UFM deconjugation > UFM1-specific protease (1)
